Coenzyme metabolism > tetrahydrofolate metabolism > bifunctional dihydropterin diphosphokinase and dihydropteroate synthase
Citrus clementina, MapMan bin assignment (PLAZA 5.0)

Identifier: 7.5.3
Parent bin: Coenzyme metabolism > tetrahydrofolate metabolism

Genes assigned to this bin (1):
- LOC18043395 (folate synthesis bifunctional protein, mitochondrial)
